A KEGG organism pathway
Organism: Gasterosteus aculeatus (three-spined stickleback) (Eukaryotes > Animals > Fishes > other Teleostei)
Projected from a reference pathway through KEGG orthologs, so not all of it need apply to this organism.

[Reaction sequence 1]
Step 1: (Glc)3 (GlcNAc)2 (Man)9 (Asn)1 => (Glc)2 (GlcNAc)2 (Man)9 (Asn)1. H2O + G00009 <=> beta-D-Glucose + G00171 (R05979, EC 3.2.1.106). Catalysed by mannosyl-oligosaccharide glucosidase: mogs (120825858).
Step 2: (Glc)2 (GlcNAc)2 (Man)9 (Asn)1 => (Glc)1 (GlcNAc)2 (Man)9 (Asn)1. H2O + G00171 <=> D-Glucose + G00010 (R05980, EC 3.2.1.207). Catalysed by mannosyl-oligosaccharide alpha-1,3-glucosidase: ganabb (120818225).
Step 3: (Glc)1 (GlcNAc)2 (Man)9 (Asn)1 => (GlcNAc)2 (Man)9 (Asn)1. H2O + G00010 <=> D-Glucose + G00011 (R05981, EC 3.2.1.207). Catalysed by mannosyl-oligosaccharide alpha-1,3-glucosidase: ganabb.
Step 4: (GlcNAc)2 (Man)9 (Asn)1 => (GlcNAc)2 (Man)8 (Asn)1. H2O + G00011 <=> D-Mannose + G10694 (R06722, EC 3.2.1.209). Catalysed by endoplasmic reticulum Man9GlcNAc2 1,2-alpha-mannosidase: man1b1a (120831937), man1b1b (120830398).
Step 5: (GlcNAc)2 (Man)8 (Asn)1 => (GlcNAc)2 (Man)5 (Asn)1. G10694 + 3 H2O <=> G00012 + 3 D-Mannose (R12479, EC 3.2.1.113). Catalysed by mannosyl-oligosaccharide alpha-1,2-mannosidase: man1a2 (120833620), man1a1 (120807946), 120810003.

[Reaction sequence 2]
Step 1: Dolichyl phosphate => N-Acetyl-D-glucosaminyldiphosphodolichol. UDP-N-acetyl-alpha-D-glucosamine + Dolichyl phosphate <=> UMP + N-Acetyl-D-glucosaminyldiphosphodolichol (R05969, EC 2.7.8.15). Catalysed by UDP-N-acetylglucosamine--dolichyl-phosphate N-acetylglucosaminephosphotransferase: dpagt1 (120821528).
Step 2: N-Acetyl-D-glucosaminyldiphosphodolichol => N,N'-Chitobiosyldiphosphodolichol. UDP-N-acetyl-D-glucosamine + N-Acetyl-D-glucosaminyldiphosphodolichol <=> UDP + N,N'-Chitobiosyldiphosphodolichol (R05970, EC 2.4.1.141). Catalysed by beta-1,4-N-acetylglucosaminyltransferase: alg13 (120824589).
Step 3: N,N'-Chitobiosyldiphosphodolichol => (GlcNAc)2 (Man)1 (PP-Dol)1. GDP-D-mannose + N,N'-Chitobiosyldiphosphodolichol <=> GDP + G00003 (R05972, EC 2.4.1.142). Catalysed by beta-1,4-mannosyltransferase: alg1 (120827557).
Step 4: (GlcNAc)2 (Man)1 (PP-Dol)1 => (GlcNAc)2 (Man)2 (PP-Dol)1. GDP-D-mannose + G00003 <=> GDP + G00004 (R05973, EC 2.4.1.132). Catalysed by alpha-1,3/alpha-1,6-mannosyltransferase: alg2 (120810628).
Step 5: (GlcNAc)2 (Man)2 (PP-Dol)1 => (GlcNAc)2 (Man)3 (PP-Dol)1. GDP-D-mannose + G00004 <=> GDP + G00005 (R06238, EC 2.4.1.257). Catalysed by alpha-1,3/alpha-1,6-mannosyltransferase: alg2.
Step 6: (GlcNAc)2 (Man)3 (PP-Dol)1 => (GlcNAc)2 (Man)4 (PP-Dol)1. G00005 + GDP-D-mannose <=> G10526 + GDP (R06127, EC 2.4.1.131). Catalysed by alpha-1,2-mannosyltransferase: 120834188, alg11 (120821231).
Step 7: (GlcNAc)2 (Man)4 (PP-Dol)1 => (GlcNAc)2 (Man)5 (PP-Dol)1. G10526 + GDP-D-mannose <=> G00006 + GDP (R06128, EC 2.4.1.131). Catalysed by alpha-1,2-mannosyltransferase: 120834188, alg11.
Step 8: (GlcNAc)2 (Man)5 (PP-Dol)1 => (GlcNAc)2 (Man)6 (PP-Dol)1. Dolichyl phosphate D-mannose + G00006 <=> Dolichyl phosphate + G10595 (R06258, EC 2.4.1.258). Catalysed by alpha-1,3-mannosyltransferase: alg3 (120815564).
Step 9: (GlcNAc)2 (Man)6 (PP-Dol)1 => (GlcNAc)2 (Man)7 (PP-Dol)1. Dolichyl phosphate D-mannose + G10595 <=> Dolichyl phosphate + G10596 (R06259, EC 2.4.1.259). Catalysed by alpha-1,2-mannosyltransferase: alg9 (120821358).
Step 10: (GlcNAc)2 (Man)7 (PP-Dol)1 => (GlcNAc)2 (Man)8 (PP-Dol)1. Dolichyl phosphate D-mannose + G10596 <=> Dolichyl phosphate + G10597 (R06260, EC 2.4.1.260). Catalysed by alpha-1,6-mannosyltransferase: alg12 (120817156).
Step 11: (GlcNAc)2 (Man)8 (PP-Dol)1 => (GlcNAc)2 (Man)9 (PP-Dol)1. Dolichyl phosphate D-mannose + G10597 <=> Dolichyl phosphate + G00007 (R06261, EC 2.4.1.261). Catalysed by alpha-1,2-mannosyltransferase: alg9.
Step 12: From the substrate of step 1: Dolichyl phosphate => Dolichyl beta-D-glucosyl phosphate. UDP-glucose + Dolichyl phosphate <=> UDP + Dolichyl beta-D-glucosyl phosphate (R01005, EC 2.4.1.117). Catalysed by dolichyl-phosphate beta-glucosyltransferase: alg5 (120822383).
Step 13: Dolichyl beta-D-glucosyl phosphate + (GlcNAc)2 (Man)9 (PP-Dol)1 => (Glc)1 (GlcNAc)2 (Man)9 (PP-Dol)1. Dolichyl D-glucosyl phosphate + G00007 <=> Dolichyl phosphate + G10598 (R06262, EC 2.4.1.267). Catalysed by alpha-1,3-glucosyltransferase: alg6 (120824203).
Step 14: (Glc)1 (GlcNAc)2 (Man)9 (PP-Dol)1 => (Glc)2 (GlcNAc)2 (Man)9 (PP-Dol)1. Dolichyl D-glucosyl phosphate + G10598 <=> Dolichyl phosphate + G10599 (R06263, EC 2.4.1.265). Catalysed by alpha-1,3-glucosyltransferase: alg8 (120822695).
Step 15: (Glc)2 (GlcNAc)2 (Man)9 (PP-Dol)1 => (Glc)3 (GlcNAc)2 (Man)9 (PP-Dol)1. Dolichyl D-glucosyl phosphate + G10599 <=> Dolichyl phosphate + G00008 (R06264, EC 2.4.1.256). Catalysed by alpha-1,2-glucosyltransferase: alg10 (120817839).

[Reaction sequence 3 (genes listed for only part of it)]
Step 1: (GlcNAc)3 (Man)5 (Asn)1 => (GlcNAc)3 (Man)3 (Asn)1. G00013 + 2 H2O <=> G00014 + 2 alpha-D-Mannose (R05984, EC 3.2.1.114). Catalysed by alpha-mannosidase II: man2a1 (120831692), man2a2 (120809442), 120812180.
Step 2: (GlcNAc)3 (Man)3 (Asn)1 => (GlcNAc)4 (Man)3 (Asn)1. UDP-N-acetyl-D-glucosamine + G00014 <=> UDP + G00015 (R05985, EC 2.4.1.143). Catalysed by alpha-1,6-mannosyl-glycoprotein beta-1,2-N-acetylglucosaminyltransferase: 120807798, mgat2 (120808197).
Step 3: (GlcNAc)4 (Man)3 (Asn)1 => (GlcNAc)5 (Man)3 (Asn)1. Reaction R05986. No gene is listed for this step.
Step 4: From the product of step 2: (GlcNAc)4 (Man)3 (Asn)1 => (GlcNAc)5 (Man)3 (Asn)1. UDP-N-acetyl-D-glucosamine + G00015 <=> UDP + G00020 (R05987, EC 2.4.1.145). Catalysed by alpha-1,3-mannosylglycoprotein beta-1,4-N-acetylglucosaminyltransferase A/B: mgat4a (120833989), mgat4b (120816928).
Step 5: (GlcNAc)5 (Man)3 (Asn)1 => (GlcNAc)6 (Man)3 (Asn)1. UDP-N-acetyl-D-glucosamine + G00020 <=> UDP + G00021 (R05991, EC 2.4.1.155). Catalysed by alpha-1,3(6)-mannosylglycoprotein beta-1,6-N-acetyl-glucosaminyltransferase: 120833820, mgat5 (120820174); mannosyl alpha-1,6-glycoprotein beta-1,6-N-acetyl-glucosaminyltransferase, isozyme B: 120825384, 120827904.
Step 6: (GlcNAc)6 (Man)3 (Asn)1 => (GlcNAc)7 (Man)3 (Asn)1. UDP-N-acetyl-D-glucosamine + G00021 <=> UDP + G00022 (R05992, EC 2.4.1.201). Catalysed by alpha-1,3-mannosylglycoprotein beta-1,4-N-acetylglucosaminyltransferase C: 120809353, mgat4c (120809461), 120828980.
Step 7: From the product of step 2: (GlcNAc)4 (Man)3 (Asn)1 => Core fucose. GDP-L-fucose + G00015 <=> GDP + Core fucose (R05988, EC 2.4.1.68). Catalysed by glycoprotein 6-alpha-L-fucosyltransferase: fut8b (120808092).
Step 8: Core fucose => (Gal)2 (GlcNAc)4 (LFuc)1 (Man)3 (Asn)1. 2 UDP-D-galactose + Core fucose <=> 2 UDP + G00017 (R05989, EC 2.4.1.38). Catalysed by beta-1,4-galactosyltransferase 1: b4galt1l (120817303), 120811611; beta-1,4-galactosyltransferase 2: b4galt2 (120816058); beta-1,4-galactosyltransferase 3: b4galt3 (120829516), si:dkey-199f5.8 (120810580).
Step 9: (Gal)2 (GlcNAc)4 (LFuc)1 (Man)3 (Asn)1 => DS 3. 2 CMP-N-acetylneuraminate + G00017 <=> 2 CMP + DS 3 (R05990, EC 2.4.3.1). Catalysed by beta-galactoside alpha-2,6-sialyltransferase (sialyltransferase 1): st6gal1 (100653425).

[Further reactions]
  (Glc)3 (GlcNAc)2 (Man)9 (PP-Dol)1 + Protein asparagine => Dolichyl diphosphate + (Glc)3 (GlcNAc)2 (Man)9 (Asn)1. Protein asparagine + G00008 <=> Dolichyl diphosphate + G00009 (R05976, EC 2.4.99.18). Catalysed by dolichyl-diphosphooligosaccharide---protein glycosyltransferase: stt3a (120822766), 120826197, 120810931; dolichyl-diphosphooligosaccharide---protein glycosyltransferase subunit 1 (ribophorin I): rpn1 (120835446); dolichyl-diphosphooligosaccharide---protein glycosyltransferase subunit 2 (ribophorin II): rpn2 (120835491); dolichyl-diphosphooligosaccharide---protein glycosyltransferase subunit DAD1/OST2: dad1 (120816170); dolichyl-diphosphooligosaccharide---protein glycosyltransferase subunit DDOST/WBP1: ddost (120829325); dolichyl-diphosphooligosaccharide---protein glycosyltransferase subunit MAGT1/TUSC3: magt1 (120817961), tusc3 (120825634); oligosaccharyltransferase complex subunit OSTC: ostc (120821496); transmembrane protein 258: tmem258 (120808826).
  Dolichol => Dolichyl phosphate. CTP + Dolichol <=> CDP + Dolichyl phosphate (R01018, EC 2.7.1.108). Catalysed by dolichol kinase: dolk (120832318).
  GDP-mannose + Dolichyl phosphate => Dolichyl phosphate D-mannose. GDP-mannose + Dolichyl phosphate <=> GDP + Dolichyl phosphate D-mannose (R01009, EC 2.4.1.83). Catalysed by dolichol-phosphate mannosyltransferase: dpm1 (120829463); dolichol phosphate-mannose biosynthesis regulatory protein: dpm2 (120831609); dolichol-phosphate mannosyltransferase subunit 3: dpm3 (120826707).
  (GlcNAc)2 (Man)5 (Asn)1 => (GlcNAc)3 (Man)5 (Asn)1. UDP-N-acetyl-D-glucosamine + G00012 <=> UDP + G00013 (R05983, EC 2.4.1.101). Catalysed by alpha-1,3-mannosyl-glycoprotein beta-1,2-N-acetylglucosaminyltransferase: mgat1a (120810986), mgat1b (120826408).
  Dolichyl diphosphate => Dolichyl phosphate. Dolichyl diphosphate + H2O <=> Dolichyl phosphate + Orthophosphate (R01004, EC 3.6.1.43). Catalysed by dolichyldiphosphatase: dolpp1 (120832055).
  Polyprenol => Dolichol. Dolichol + NADP+ <=> Polyprenol + NADPH + H+ (R12299, EC 1.3.1.94). Catalysed by 3-oxo-5-alpha-steroid 4-dehydrogenase 3 / polyprenol reductase: srd5a3 (120824159).
  ditrans,polycis-Polyprenal => Dolichal. Dolichal + NADP+ <=> ditrans,polycis-Polyprenal + NADPH + H+ (R13444, EC 1.3.1.94). Catalysed by 3-oxo-5-alpha-steroid 4-dehydrogenase 3 / polyprenol reductase: srd5a3.

[Interactions and regulation (reference wiring, genes placed by orthology)]
  man1b1a/man1b1b is linked to man1a2/man1a1/120810003 [MAN1A_C] (relation type not given).
  man1a2/man1a1/120810003 [MAN1A_C] is linked to mgat1a/mgat1b (relation type not given).

[Other genes on the map]
  st6gal2 (100653424): beta-galactoside alpha-2,6-sialyltransferase 2 [K00779; EC 2.4.3.1]

[Compounds on the reference map, across all species]
GDP-mannose; Dolichyl phosphate; Dolichol; Dolichyl diphosphate; Dolichyl beta-D-glucosyl phosphate; Protein asparagine; Dolichyl phosphate D-mannose; Polyprenol; N-Acetyl-D-glucosaminyldiphosphodolichol; N,N'-Chitobiosyldiphosphodolichol; (GlcNAc)2 (Man)1 (PP-Dol)1; (GlcNAc)2 (Man)2 (PP-Dol)1; (GlcNAc)2 (Man)3 (PP-Dol)1; (GlcNAc)2 (Man)5 (PP-Dol)1; (GlcNAc)2 (Man)9 (PP-Dol)1; (Glc)3 (GlcNAc)2 (Man)9 (PP-Dol)1; (Glc)3 (GlcNAc)2 (Man)9 (Asn)1; (Glc)1 (GlcNAc)2 (Man)9 (Asn)1; (GlcNAc)2 (Man)9 (Asn)1; (GlcNAc)2 (Man)5 (Asn)1; (GlcNAc)3 (Man)5 (Asn)1; (GlcNAc)3 (Man)3 (Asn)1; (GlcNAc)4 (Man)3 (Asn)1; Core fucose; (Gal)2 (GlcNAc)4 (LFuc)1 (Man)3 (Asn)1; DS 3; (GlcNAc)5 (Man)3 (Asn)1; (GlcNAc)5 (Man)3 (Asn)1; (GlcNAc)6 (Man)3 (Asn)1; (GlcNAc)7 (Man)3 (Asn)1; (Glc)2 (GlcNAc)2 (Man)9 (Asn)1; (GlcNAc)2 (Man)4 (PP-Dol)1; (GlcNAc)2 (Man)6 (PP-Dol)1; (GlcNAc)2 (Man)7 (PP-Dol)1; (GlcNAc)2 (Man)8 (PP-Dol)1; (Glc)1 (GlcNAc)2 (Man)9 (PP-Dol)1; (Glc)2 (GlcNAc)2 (Man)9 (PP-Dol)1; (GlcNAc)2 (Man)8 (Asn)1

The pathway described above: N-Glycan biosynthesis - Gasterosteus aculeatus (three-spined stickleback)
KEGG pathway gat00510
Class: Metabolism > Glycan biosynthesis and metabolism

N-glycans or asparagine-linked glycans are major constituents of glycoproteins in eukaryotes. N-glycans are covalently attached to asparagine with the consensus sequence of Asn-X-Ser/Thr by an N-glycosidic bond, GlcNAc b1- Asn. Biosynthesis of N-glycans begins on the cytoplasmic face of the ER membrane with the transferase reaction of UDP-GlcNAc and the lipid-like precursor P-Dol (dolichol phosphate) to generate GlcNAc a1- PP-Dol. After sequential addition of monosaccharides by ALG glycosyltransferases, the N-glycan precursor is attached by the OST (oligosaccharyltransferase) complex to the polypeptide chain that is being synthesized and translocated through the ER membrane. The protein-bound N-glycan precursor is subsequently trimmed, extended, and modified in the ER and Golgi by a complex series of reactions catalyzed by membrane-bound glycosidases and glycosyltransferases. N-glycans thus synthesized are classified into three types: high-mannose type, complex type, and hybrid type. Defects in N-glycan biosynthesis lead to a variety of human diseases known as congenital disorders of glycosylation.

[Modules complete in this genome]
  N-glycosylation by oligosaccharyltransferase (M00072)
  N-glycan precursor trimming (M00073)

[Related pathways]
  Fructose and mannose metabolism; Other glycan degradation; Various types of N-glycan biosynthesis; Mannose type O-glycan biosynthesis; Amino sugar and nucleotide sugar metabolism; Glycosaminoglycan biosynthesis - keratan sulfate; Glycosylphosphatidylinositol (GPI)-anchor biosynthesis; Terpenoid backbone biosynthesis
